Homologous recombination - Spiribacter roseus
KEGG pathway sros03440
Organism: Spiribacter roseus (Prokaryotes > Bacteria > other Gammaproteobacteria > Spiribacter)
Derived from the reference map by orthology, which does not show that the pathway is active here.
Class: Genetic Information Processing > Replication and repair

Genes
- BBH56_04180: single-stranded-DNA-specific exonuclease RecJ [K07462; EC 3.1.-.-]
- BBH56_07360: single-stranded DNA-binding protein [K03111]
- BBH56_08680: hypothetical protein [K03629]
- BBH56_05385: DNA repair protein RecO [K03584]
- BBH56_05535: recombination protein RecR [K06187]
- BBH56_03415: recombinase RecA [K03553]
- BBH56_08500: DNA polymerase I [K02335; EC 2.7.7.7]
- BBH56_01250: Holliday junction DNA helicase RuvA [K03550]
- BBH56_01245: Holliday junction DNA helicase RuvB [K03551; EC 5.6.2.4]
- BBH56_01255: crossover junction endodeoxyribonuclease RuvC [K01159; EC 3.1.21.10]
- BBH56_00585: ATP-dependent DNA helicase RecG [K03655; EC 5.6.2.4]
- BBH56_04960: exodeoxyribonuclease V subunit beta [K03582; EC 3.1.11.5]
- BBH56_04955: exodeoxyribonuclease V subunit gamma [K03583; EC 3.1.11.5]
- BBH56_04965: exodeoxyribonuclease V subunit alpha [K03581; EC 3.1.11.5]
- BBH56_04280: DNA polymerase III subunit alpha [K02337; EC 2.7.7.7]
- BBH56_08675: DNA polymerase III subunit beta [K02338; EC 2.7.7.7]
- BBH56_05545: DNA polymerase III, subunit gamma and tau [K02343; EC 2.7.7.7]
- BBH56_07280: DNA polymerase III subunit delta [K02340; EC 2.7.7.7]
- BBH56_03910: DNA polymerase III subunit delta' [K02341; EC 2.7.7.7]
- BBH56_02445: hypothetical protein [K02342; EC 2.7.7.7]
- BBH56_05520: DNA polymerase III subunit epsilon [K02342; EC 2.7.7.7]
- BBH56_06300: DNA polymerase III subunit epsilon [K02342; EC 2.7.7.7]
- BBH56_01760: hypothetical protein [K02339; EC 2.7.7.7]
- BBH56_00380: primosomal protein N' [K04066; EC 5.6.2.4]
- BBH56_01950: primosomal replication protein N [K02686]
